D-Amino acid metabolism - Lachnoclostridium sp. YL32
KEGG pathway lacy00470
Organism: Lachnoclostridium sp. YL32 (Prokaryotes > Bacteria > Clostridia > Lachnoclostridium)
Genes are placed on KEGG's reference pathway by orthology. The organism may not use every step.
Class: Metabolism > Metabolism of other amino acids

## Reactions
  D-Ornithine <=> 5-Amino-2-oxopentanoic acid. D-Ornithine + 2-Oxo acid <=> 5-Amino-2-oxopentanoic acid + D-Amino acid (R02459, EC 2.6.1.21). Catalysed by D-alanine transaminase: A4V08_09160.
  D-Arginine <=> 5-Guanidino-2-oxopentanoate. D-Arginine + 2-Oxo acid <=> 5-Guanidino-2-oxopentanoate + D-Amino acid (R02924, EC 2.6.1.21). Catalysed by D-alanine transaminase: A4V08_09160.
  L-Alanine <=> D-Alanine (R00401, EC 5.1.1.1). Catalysed by alanine racemase: A4V08_24360, A4V08_34320.
  D-Alanine <=> Pyruvate. D-Alanine + 2-Oxoglutarate <=> Pyruvate + D-Glutamate (R01148, EC 2.6.1.21). Catalysed by D-alanine transaminase: A4V08_09160.
  D-Alanine => D-Alanyl-D-alanine. ATP + 2 D-Alanine <=> ADP + Orthophosphate + D-Alanyl-D-alanine (R01150, EC 6.3.2.4). Catalysed by D-alanine-D-alanine ligase: A4V08_12410.
  D-Alanine <=> Pyruvate. D-Amino acid + Pyruvate <=> 2-Oxo acid + D-Alanine (R01344, EC 2.6.1.21). Catalysed by D-alanine transaminase: A4V08_09160.
  D-Glutamate => UDP-N-acetylmuramoyl-L-alanyl-D-glutamate. ATP + UDP-N-acetylmuramoyl-L-alanine + D-Glutamate <=> ADP + Orthophosphate + UDP-N-acetylmuramoyl-L-alanyl-D-glutamate (R02783, EC 6.3.2.9). Catalysed by UDP-N-acetylmuramoylalanine--D-glutamate ligase: A4V08_32740.
  D-Serine <=> Pyruvate. D-Serine <=> Pyruvate + Ammonia (R00221, EC 4.3.1.18). Catalysed by D-serine dehydratase: A4V08_05850.
  D-Phenylalanine <=> Phenylpyruvate. D-Phenylalanine + 2-Oxoglutarate <=> Phenylpyruvate + D-Glutamate (R01582, EC 2.6.1.21). Catalysed by D-alanine transaminase: A4V08_09160.
  LL-2,6-Diaminoheptanedioate <=> meso-2,6-Diaminoheptanedioate (R02735, EC 5.1.1.7). Catalysed by diaminopimelate epimerase: A4V08_26055, A4V08_26070.
  meso-2,6-Diaminoheptanedioate => L-Lysine. meso-2,6-Diaminoheptanedioate <=> L-Lysine + CO2 (R00451, EC 4.1.1.20). Catalysed by diaminopimelate decarboxylase: A4V08_25035.
  D-Lysine => 6-Amino-2-oxohexanoate. D-Lysine + 2-Oxo acid <=> 6-Amino-2-oxohexanoate + D-Amino acid (R02851, EC 2.6.1.21). Catalysed by D-alanine transaminase: A4V08_09160.
